Pathway: Glutathione metabolism - Spirobacillus cienkowskii
KEGG pathway scik00480
Organism: Spirobacillus cienkowskii (Prokaryotes > Bacteria > Bdellovibrionota > Spirobacillus)
Genes are placed on KEGG's reference pathway by orthology. The organism may not use every step.
Only part of this genome's gene assignments is listed here.
Class: Metabolism > Metabolism of other amino acids

## Reactions
- L-Glutamate => gamma-L-Glutamyl-L-cysteine. ATP + L-Glutamate + L-Cysteine <=> ADP + Orthophosphate + gamma-L-Glutamyl-L-cysteine (R00894, EC 6.3.2.2). Catalysed by glutamate---cysteine ligase: Spiro2_001302.
